Organism: Cyanidioschyzon merolae
Source: MapMan bin assignment (Mercator4 X4, Ensembl Plants 39)

TATA box-binding protein (TBP) component (1):
CYME_CMF095C

TFIIIb factor complex (2):
CYME_CMA019C, CYME_CMD181C

TFIIIe factor complex (1):
- CYME_CMB005C (RNA polymerase III subunit C34)

MapMan bin: RNA biosynthesis > RNA polymerase III-dependent transcription
Identifier: 15.4
Parent bin: RNA biosynthesis
Child terms with annotated genes: RNA biosynthesis > RNA polymerase III-dependent transcription > TATA box-binding protein (TBP) component (1); RNA biosynthesis > RNA polymerase III-dependent transcription > TFIIIb transcription factor complex (2); RNA biosynthesis > RNA polymerase III-dependent transcription > TFIIIe transcription factor complex (1)
